DNA replication in Companilactobacillus alimentarius DSM 20249

Class: Genetic information processing. Proteins placed by automatic annotation (unreviewed entries).

Member: ribonucleoside-diphosphate reductase (EC 1.17.4.1). Genes: LA20249_08485 (A0A2K9HI34), LA20249_08490 (A0A2K9HM75)
  a 2'-deoxyribonucleoside 5'-diphosphate + [thioredoxin]-disulfide + H2O = a ribonucleoside 5'-diphosphate + [thioredoxin]-dithiol [RHEA:23252]
